Cofactor and Prosthetic Group Biosynthesis in Marinospirillum minutulum DSM 6287
Subsystem of EMBL GEMs Marinospirillum minutulum DSM 6287, a genome-scale metabolic model of Marinospirillum minutulum DSM 6287. It holds 135 reactions and 113 genes.
The model file names no subsystems; reactions are grouped by the subsystem or pathway that their identifiers have in BiGG, VMH, KEGG or MetaCyc, so a group may be only a fragment of its pathway.

1. 4-amino-4-deoxychorismate synthase, EC 2.6.1.85
   Chorismate + L-Glutamine -> 4-amino-4-deoxychorismate + L-Glutamate  (cytosol)
   Genes: WP_027848806.1 and WP_084482816.1

2. 4-aminobenzoate synthase, EC 4.1.3.38
   4-amino-4-deoxychorismate -> 4-Aminobenzoate + H+ + Pyruvate  (cytosol)
   Genes: WP_027849774.1 or WP_036218272.1

3. Dihydropteroate synthase, EC 2.5.1.15
   4-Aminobenzoate + 6-hydroxymethyl-dihydropterin pyrophosphate -> Dihydropteroate + Diphosphate  (cytosol)
   Genes: WP_036217681.1

4. Dihydrofolate synthase, EC 6.3.2.17
   ATP + Dihydropteroate + L-Glutamate -> ADP + 7,8-Dihydrofolate + H+ + Phosphate  (cytosol)
   Genes: WP_027848455.1

5. Dihydrofolate reductase, EC 1.5.1.3
   7,8-Dihydrofolate + H+ + NADPH <-> NADP+ + 5,6,7,8-Tetrahydrofolate  (cytosol)
   Genes: WP_027849227.1 or WP_051168086.1

6. 1-deoxy-D-xylulose 5-phosphate synthase, EC 2.2.1.7
   Glyceraldehyde 3-phosphate + H+ + Pyruvate -> CO2 + 1-deoxy-D-xylulose 5-phosphate  (cytosol)
   Genes: WP_027848978.1

7. 1-deoxy-D-xylulose reductoisomerase, EC 1.1.1.267
   1-deoxy-D-xylulose 5-phosphate + H+ + NADPH -> 2-C-methyl-D-erythritol 4-phosphate + NADP+  (cytosol)
   Genes: WP_027847945.1

8. 2-C-methyl-D-erythritol 4-phosphate cytidylyltransferase, EC 2.7.7.60
   2-C-methyl-D-erythritol 4-phosphate + CTP + H+ -> 4-(cytidine 5'-diphospho)-2-C-methyl-D-erythritol + Diphosphate  (cytosol)
   Genes: WP_027847978.1

9. 4-(cytidine 5'-diphospho)-2-C-methyl-D-erythritol kinase, EC 2.7.1.148
   4-(cytidine 5'-diphospho)-2-C-methyl-D-erythritol + ATP -> 2-phospho-4-(cytidine 5'-diphospho)-2-C-methyl-D-erythritol + ADP + H+  (cytosol)
   Genes: WP_036217025.1

10. 2-C-methyl-D-erythritol 2,4-cyclodiphosphate synthase, EC 4.6.1.12
   2-phospho-4-(cytidine 5'-diphospho)-2-C-methyl-D-erythritol -> 2-C-methyl-D-erythritol 2,4-cyclodiphosphate + CMP  (cytosol)
   Genes: WP_027847977.1

11. Pyridoxine 5'-phosphate synthase
   1-deoxy-D-xylulose 5-phosphate + NAD+ + O-Phospho-4-hydroxy-L-threonine -> CO2 + H+ + 2 H2O + NADH + Pyridoxine 5'-phosphate + Phosphate  (cytosol)
   Genes: WP_027847784.1 and WP_027849338.1

12. Pyridoxine 5'-phosphate oxidase, EC 1.4.3.5
   O2 + Pyridoxine 5'-phosphate -> Hydrogen peroxide + Pyridoxal 5'-phosphate  (cytosol)
   Genes: WP_027848570.1

13. D-alanine transaminase
   D-Alanine + Pyridoxal 5'-phosphate -> Pyridoxamine 5'-phosphate + Pyruvate  (cytosol)
   Genes: WP_027849199.1

14. Pyridoxamine 5'-phosphate oxidase, EC 1.4.3.5
   H2O + O2 + Pyridoxamine 5'-phosphate -> Hydrogen peroxide + Ammonium + Pyridoxal 5'-phosphate  (cytosol)
   Genes: WP_027848570.1

15. Alanine transaminase
   L-Alanine + Pyridoxal 5'-phosphate -> Pyridoxamine 5'-phosphate + Pyruvate  (cytosol)
   Genes: WP_027849199.1

16. Thiazole phosphate synthesis
   ATP + L-Cysteine + 1-deoxy-D-xylulose 5-phosphate + L-Tyrosine -> 4-Methyl-5-(2-phosphoethyl)-thiazole + L-Alanine + AMP + CO2 + H+ + H2O + Diphosphate + 4-Hydroxy-benzyl alcohol  (cytosol)
   Genes: WP_027848125.1 or WP_027849205.1

17. Thiamine-phosphate diphosphorylase, EC 2.5.1.3
   2-Methyl-4-amino-5-hydroxymethylpyrimidine diphosphate + 4-Methyl-5-(2-phosphoethyl)-thiazole + H+ -> Diphosphate + Thiamin monophosphate  (cytosol)
   Genes: WP_084482779.1

18. Thiamine-phosphate kinase, EC 2.7.4.16
   ATP + Thiamin monophosphate -> ADP + Thiamine diphosphate  (cytosol)
   Genes: WP_027849205.1

19. Thiamin pyrophosphatase, EC 3.6.1.15
   H2O + Thiamine diphosphate -> H+ + Phosphate + Thiamin monophosphate  (cytosol)
   Genes: WP_027849520.1

20. Thiazole phosphate synthesis
   ATP + Dehydroglycine + 1-deoxy-D-xylulose 5-phosphate + H+ + IscS with bound sulfur + NADPH -> 4-Methyl-5-(2-phosphoethyl)-thiazole + AMP + CO2 + 2 H2O + IscS sulfur acceptor protein + NADP+ + Diphosphate  (cytosol)

21. ISC Cysteine desulfuration
   L-Cysteine + IscS sulfur acceptor protein -> L-Alanine + IscS with bound sulfur  (cytosol)
   Genes: WP_027848746.1

22. MoaD sulfuration (nadh, assumed)
   IscS with bound sulfur + MoaD Protein with bound AMP + NADH -> AMP + IscS sulfur acceptor protein + MoaD Protein with thiocarboxylate + NAD+  (cytosol)

23. Molybdopterin synthase
   Cyclic pyranopterin monophosphate + Cu2+ + 2 MoaD Protein with thiocarboxylate -> 5 H+ + 2 MoaD Protein with carboxylate + Molybdopterin  (cytosol)

24. Molybdopterin synthase sulfurylase
   ATP + H+ + MoaD Protein with carboxylate -> MoaD Protein with bound AMP + Diphosphate  (cytosol)
   Genes: WP_027847620.1 or WP_027849191.1

25. Molybdopterin adenylyltransferase, EC 2.7.7.75
   ATP + H+ + Molybdopterin -> Adenylated molybdopterin + Diphosphate  (cytosol)
   Genes: WP_027849061.1

26. Bis-molybdenum cofactor synthase
   Molybdenum cofactor + Adenylated molybdopterin -> AMP + Bis-molybdenum cofactor + Cu2+  (cytosol)
   Genes: WP_027848200.1

27. Bis-molybdopterin guanine dinucleotide synthase (single GDP)
   Bis-molybdenum cofactor + GTP + H+ -> Bis-molybdopterin mono-guanine dinucleotide + Diphosphate  (cytosol)
   Genes: WP_051168129.1

28. Bis-molybdopterin guanine dinucleotide synthase
   Bis-molybdopterin mono-guanine dinucleotide + GTP + H+ -> Bis-molybdopterin guanine dinucleotide + Diphosphate  (cytosol)
   Genes: WP_051168129.1

29. Molybdenum cofactor synthase
   2 H+ + Molybdate + Adenylated molybdopterin -> AMP + Cu2+ + H2O + Molybdenum cofactor  (cytosol)
   Genes: WP_027848200.1

30. Gamma-glutamylcysteine synthetase, EC 6.3.2.2
   ATP + L-Cysteine + L-Glutamate -> ADP + Gamma-L-Glutamyl-L-cysteine + H+ + Phosphate  (cytosol)
   Genes: WP_027849321.1

31. Glutathione synthetase, EC 6.3.2.3
   ATP + Gamma-L-Glutamyl-L-cysteine + Glycine -> ADP + Reduced glutathione + H+ + Phosphate  (cytosol)
   Genes: WP_027848359.1

32. Formaldehyde glutathione ligase (spontaneous), EC 4.4.1.22
   Formaldehyde + Reduced glutathione <-> Hydroxymethylglutathione  (cytosol)
   Genes: none (spontaneous)

33. Formaldehyde dehydrogenase, EC 1.1.1, 1.1.1.284
   Hydroxymethylglutathione + NAD+ <-> S-Formylglutathione + H+ + NADH  (cytosol)
   Genes: WP_027847738.1

34. S-Formylglutathione hydralase, EC 3.1.2.12
   S-Formylglutathione + H2O -> Formate + Reduced glutathione + H+  (cytosol)
   Genes: WP_036217066.1

35. Glutathione oxidoreductase, EC 1.8.1.7
   Oxidized glutathione + H+ + NADPH <-> 2 Reduced glutathione + NADP+  (cytosol)
   Genes: WP_027848559.1

36. Glutamyl-tRNA synthetase, EC 6.1.1.24
   ATP + L-Glutamate + TRNA (Glu) -> AMP + L-Glutamyl-tRNA(Glu) + Diphosphate  (cytosol)
   Genes: WP_027848409.1

37. Glutamyl-tRNA reductase, EC 1.2.1.70
   L-Glutamyl-tRNA(Glu) + H+ + NADPH -> L-Glutamate 1-semialdehyde + NADP+ + TRNA (Glu)  (cytosol)
   Genes: WP_027847624.1

38. Glutamate-1-semialdehyde aminotransferase, EC 5.4.3.8
   L-Glutamate 1-semialdehyde <-> 5-Amino-4-oxopentanoate  (cytosol)
   Genes: WP_027849090.1

39. Porphobilinogen synthase, EC 4.2.1.24
   2 5-Amino-4-oxopentanoate -> H+ + 2 H2O + Porphobilinogen  (cytosol)
   Genes: WP_027848090.1

40. Hydroxymethylbilane synthase, EC 4.3.1.8
   H2O + 4 Porphobilinogen -> Hydroxymethylbilane + 4 Ammonium  (cytosol)
   Genes: WP_027848313.1

41. Uroporphyrinogen-III synthase, EC 4.2.1.75
   Hydroxymethylbilane -> H2O + Uroporphyrinogen III  (cytosol)
   Genes: WP_051168153.1

42. Uroporphyrinogen methyltransferase, EC 2.1.1.107
   2 S-Adenosyl-L-methionine + Uroporphyrinogen III -> 2 S-Adenosyl-L-homocysteine + Dihydrosirohydrochlorin + H+  (cytosol)
   Genes: WP_027848312.1 or WP_051168329.1

43. Sirohydrochlorin dehydrogenase (NAD), EC 1.3.1.76
   Dihydrosirohydrochlorin + NAD+ -> H+ + NADH + Sirohydrochlorin  (cytosol)
   Genes: WP_051168329.1

44. Sirohydrochlorin ferrochelatase, EC 4.99.1.4
   Fe2+ + Sirohydrochlorin -> 3 H+ + Siroheme  (cytosol)
   Genes: WP_051168329.1

45. Uroporphyrinogen decarboxylase (uroporphyrinogen III), EC 4.1.1.37
   4 H+ + Uroporphyrinogen III -> 4 CO2 + Coproporphyrinogen III  (cytosol)
   Genes: WP_051168145.1

46. Coproporphyrinogen oxidase (O2 required), EC 1.3.3.3
   Coproporphyrinogen III + 2 H+ + O2 -> 2 CO2 + 2 H2O + Protoporphyrinogen IX  (cytosol)
   Genes: WP_027849120.1

47. Protoporphyrinogen oxidase (aerobic), EC 1.3.3.4
   1.5 O2 + Protoporphyrinogen IX -> 3 H2O + Protoporphyrin  (cytosol)
   Genes: WP_027849092.1 or WP_036217022.1

48. Ferrochelatase, EC 4.99.1.1
   Fe2+ + Protoporphyrin -> 2 H+ + Protoheme  (cytosol)
   Genes: WP_027848847.1

49. Oxygen Independent coproporphyrinogen-III oxidase, EC 1.3.99.22
   2 S-Adenosyl-L-methionine + Coproporphyrinogen III -> 2 CO2 + 2 5'-Deoxyadenosine + 2 L-Methionine + Protoporphyrinogen IX  (cytosol)
   Genes: WP_027848951.1 or WP_027849312.1

50. 5'-deoxyadenosine nuclosidase
   5'-Deoxyadenosine + H2O -> 5'-deoxyribose + Adenine  (cytosol)

51. O-Phospho-4-hydroxy-L-threonine:2-oxoglutarate aminotransferase, EC 2.6.1.52
   L-Glutamate + 2-Oxo-3-hydroxy-4-phosphobutanoate <-> 2-Oxoglutarate + O-Phospho-4-hydroxy-L-threonine  (cytosol)
   Genes: WP_027847749.1

52. 4-Hydroxy-L-threonine synthase, EC 4.2.3.1
   H2O + O-Phospho-4-hydroxy-L-threonine -> 4-Hydroxy-L-threonine + Phosphate  (cytosol)
   Genes: WP_027849144.1

53. 4-amino-2-methyl-5-phosphomethylpyrimidine synthetase
   5-amino-1-(5-phospho-D-ribosyl)imidazole + H2O + NAD+ -> 4-Amino-2-methyl-5-phosphomethylpyrimidine + 2 Formate + 3 H+ + NADH  (cytosol)
   Genes: WP_027848139.1

54. Phosphomethylpyrimidine kinase, EC 2.7.4.7
   4-Amino-2-methyl-5-phosphomethylpyrimidine + ATP -> 2-Methyl-4-amino-5-hydroxymethylpyrimidine diphosphate + ADP  (cytosol)
   Genes: WP_051168268.1 or WP_084482779.1

55. 2-Methyl-4-amino-5-hydroxymethylpyrimidine diphosphatase
   2-Methyl-4-amino-5-hydroxymethylpyrimidine diphosphate + H2O -> 4-Amino-2-methyl-5-phosphomethylpyrimidine + H+ + Phosphate  (cytosol)
   Genes: WP_027849520.1

56. Aspartate 1-decarboxylase, EC 4.1.1.15
   L-Aspartate + H+ -> Beta-Alanine + CO2  (cytosol)
   Genes: WP_027849083.1

57. Pantothenate synthase, EC 6.3.2.1
   Beta-Alanine + ATP + (R)-Pantoate -> AMP + H+ + (R)-Pantothenate + Diphosphate  (cytosol)
   Genes: WP_027849084.1

58. Pantothenate kinase, EC 2.7.1.33
   ATP + (R)-Pantothenate -> D-4'-Phosphopantothenate + ADP + H+  (cytosol)
   Genes: WP_051168259.1

59. Phosphopantothenate-cysteine ligase, EC 6.3.2.5
   D-4'-Phosphopantothenate + CTP + L-Cysteine -> N-((R)-4-Phosphopantothenoyl)-L-cysteine + CMP + H+ + Diphosphate  (cytosol)
   Genes: WP_027848060.1

60. Phosphopantothenoylcysteine decarboxylase, EC 4.1.1.36
   N-((R)-4-Phosphopantothenoyl)-L-cysteine + H+ -> CO2 + Pantetheine 4'-phosphate  (cytosol)
   Genes: WP_027848060.1

61. Pantetheine-phosphate adenylyltransferase, EC 2.7.7.3
   ATP + H+ + Pantetheine 4'-phosphate -> Dephospho-CoA + Diphosphate  (cytosol)
   Genes: WP_027848683.1

62. Dephospho-CoA kinase, EC 2.7.1.24
   ATP + Dephospho-CoA -> ADP + CoA + H+  (cytosol)
   Genes: WP_027849513.1

63. L-aspartate oxidase
   L-Aspartate + Ubiquinone-8 -> H+ + Iminoaspartate + Ubiquinol-8  (cytosol)
   Genes: WP_027847793.1

64. Quinolinate synthase, EC 2.5.1.72
   Dihydroxyacetone phosphate + Iminoaspartate -> 2 H2O + Phosphate + Quinolinate  (cytosol)
   Genes: WP_027847888.1

65. Nicotinate-nucleotide diphosphorylase (carboxylating), EC 2.4.2.19
   2 H+ + 5-Phospho-alpha-D-ribose 1-diphosphate + Quinolinate -> CO2 + Nicotinate D-ribonucleotide + Diphosphate  (cytosol)
   Genes: WP_051168287.1

66. L-aspartate oxidase, EC 1.5.99
   L-Aspartate + Fumarate -> H+ + Iminoaspartate + Succinate  (cytosol)
   Genes: WP_027847793.1

67. L-aspartate oxidase, EC 1.4.3.16
   L-Aspartate + O2 -> H+ + Hydrogen peroxide + Iminoaspartate  (cytosol)
   Genes: WP_027847793.1

68. Biotin synthase (ala-L producing)
   L-Cysteine + Dethiobiotin -> L-Alanine + Biotin + 2 H+  (cytosol)
   Genes: WP_084482582.1

69. Biotin synthase, EC 2.8.1.6
   Dethiobiotin + 2 Sulfur <-> Biotin + Hydrogen sulfide  (cytosol)

70. Biotin synthase, EC 2.8.1.6
   S-Adenosyl-L-methionine + Dethiobiotin + Sulfur -> Biotin + 5'-Deoxyadenosine + H+ + L-Methionine  (cytosol)
   Genes: WP_084482582.1

71. Chorismate pyruvate lyase, EC 4.1.3.40
   Chorismate -> 4-Hydroxybenzoate + Pyruvate  (cytosol)
   Genes: WP_051168263.1

72. Hydroxybenzoate octaprenyltransferase, EC 2.5.1.39
   4-Hydroxybenzoate + All-trans-Octaprenyl diphosphate -> 3-Octaprenyl-4-hydroxybenzoate + Diphosphate  (cytosol)
   Genes: WP_027849068.1

73. Octaprenyl-hydroxybenzoate decarboxylase, EC 4.1.1.98
   3-Octaprenyl-4-hydroxybenzoate + H+ -> 2-Octaprenylphenol + CO2  (cytosol)
   Genes: WP_027849225.1

74. 2-Octaprenylphenol hydroxylase
   2-Octaprenylphenol + 0.5 O2 -> 2-Octaprenyl-6-hydroxyphenol  (cytosol)
   Genes: WP_036217347.1

75. Cyclic pyranopterin monophosphate synthase, EC 4.1.99.18
   GTP + H2O -> Cyclic pyranopterin monophosphate + Diphosphate  (cytosol)

76. 3,4-Dihydroxy-2-butanone-4-phosphate synthase, EC 4.1.99.12
   D-Ribulose 5-phosphate -> 3,4-dihydroxy-2-butanone 4-phosphate + Formate + H+  (cytosol)
   Genes: WP_027849202.1

77. Riboflavin synthase, EC 2.5.1.78
   4-(1-D-Ribitylamino)-5-aminouracil + 3,4-dihydroxy-2-butanone 4-phosphate -> 6,7-Dimethyl-8-(1-D-ribityl)lumazine + 2 H2O + Phosphate  (cytosol)
   Genes: WP_027849203.1 or WP_027849420.1

78. Riboflavin synthase, EC 2.5.1.9
   2 6,7-Dimethyl-8-(1-D-ribityl)lumazine -> 4-(1-D-Ribitylamino)-5-aminouracil + Riboflavin  (cytosol)

79. Flavin reductase, EC 1.5.1.41
   H+ + NADPH + Riboflavin -> NADP+ + Reduced riboflavin  (cytosol)
   Genes: WP_027849226.1

80. Flavin reductase (NAD), EC 1.5.1.41
   H+ + NADH + Riboflavin -> NAD+ + Reduced riboflavin  (cytosol)
   Genes: WP_027849226.1

81. Riboflavin kinase, EC 2.7.1.26
   ATP + Riboflavin -> ADP + FMN + H+  (cytosol)
   Genes: WP_084482653.1

82. FMN adenylyltransferase, EC 2.7.7.2
   ATP + FMN + H+ -> FAD + Diphosphate  (cytosol)
   Genes: WP_084482653.1

83. FMN reductase, EC 1.5.1.42
   FMN + H+ + NADH -> Reduced FMN + NAD+  (cytosol)
   Genes: WP_027849226.1

84. FMN reductase, EC 1.5.1.39
   FMN + H+ + NADPH -> Reduced FMN + NADP+  (cytosol)
   Genes: WP_027849226.1

85. 1,4-dihydroxy-2-napthoyl-CoA synthase
   H+ + O-Succinylbenzoyl-CoA -> 1,4-dihydroxy-2-napthoyl-CoA + H2O  (cytosol)

86. 1,4-dihydroxy-2-napthoyl-CoA thioesterase
   1,4-dihydroxy-2-napthoyl-CoA + H2O -> CoA + 1,4-Dihydroxy-2-naphthoate + H+  (cytosol)
   Genes: WP_027847596.1

87. 1,4-dihydroxy-2-naphthoate octaprenyltransferase
   1,4-Dihydroxy-2-naphthoate + All-trans-Octaprenyl diphosphate -> 2-Demethylmenaquinone 8 + CO2 + H+ + Diphosphate  (cytosol)
   Genes: WP_027849722.1

88. S-adenosylmethione:2-demethylmenaquinone methyltransferase
   2-Demethylmenaquinone 8 + S-Adenosyl-L-methionine -> S-Adenosyl-L-homocysteine + H+ + Menaquinone 8  (cytosol)
   Genes: WP_027848080.1 or WP_027848634.1

89. L-aspartate oxidase
   L-Aspartate + Menaquinone 8 -> H+ + Iminoaspartate + Menaquinol 8  (cytosol)
   Genes: WP_027847793.1

90. 1,4-dihydroxy-2-naphthoate octaprenyltransferase, EC 2.5.1.74
   1,4-Dihydroxy-2-naphthoate + H+ + All-trans-Octaprenyl diphosphate -> 2-Demethylmenaquinol 8 + CO2 + Diphosphate  (cytosol)
   Genes: WP_027849722.1

91. S-adenosylmethione:2-demthylmenaquinole methyltransferase (menaquinone 8), EC 2.1.1.163
   2-Demethylmenaquinol 8 + S-Adenosyl-L-methionine -> S-Adenosyl-L-homocysteine + H+ + Menaquinol 8  (cytosol)
   Genes: WP_027848080.1

92. 1-hydroxy-2-methyl-2-(E)-butenyl 4-diphosphate reductase (dmpp), EC 1.17.1.2
   H+ + 1-hydroxy-2-methyl-2-(E)-butenyl 4-diphosphate + NADH -> Dimethylallyl diphosphate + H2O + NAD+  (cytosol)
   Genes: WP_027849761.1

93. Dimethylallyltranstransferase, EC 2.5.1.1
   Dimethylallyl diphosphate + Isopentenyl diphosphate -> Geranyl diphosphate + Diphosphate  (cytosol)
   Genes: WP_027848979.1

94. Geranyltranstransferase, EC 2.5.1.10
   Geranyl diphosphate + Isopentenyl diphosphate -> Farnesyl diphosphate + Diphosphate  (cytosol)
   Genes: WP_027848979.1

95. Octaprenyl pyrophosphate synthase, EC 2.5.1.90
   Farnesyl diphosphate + 5 Isopentenyl diphosphate -> All-trans-Octaprenyl diphosphate + 5 Diphosphate  (cytosol)
   Genes: WP_027848166.1

96. Undecaprenyl diphosphate synthase, EC 2.5.1, 2.5.1.31, 2.5.1.
   Farnesyl diphosphate + 8 Isopentenyl diphosphate -> 8 Diphosphate + Undecaprenyl diphosphate  (cytosol)
   Genes: WP_051168092.1

97. Erythrose 4-phosphate dehydrogenase, EC 1.2.1.72
   D-Erythrose 4-phosphate + H2O + NAD+ <-> 4-Phospho-D-erythronate + 2 H+ + NADH  (cytosol)
   Genes: WP_036217549.1

98. Erythronate 4-phosphate (4per) dehydrogenase, EC 1.1.1.290
   4-Phospho-D-erythronate + NAD+ <-> H+ + NADH + 2-Oxo-3-hydroxy-4-phosphobutanoate  (cytosol)
   Genes: WP_027847714.1

99. FAD reductase, EC 1.5.1.45
   FAD + H+ + NADH -> FADH2 + NAD+  (cytosol)
   Genes: WP_027849226.1

100. GTP cyclohydrolase I, EC 3.5.4.16
   GTP + H2O -> 2-Amino-4-hydroxy-6-(erythro-1,2,3-trihydroxypropyl)dihydropteridine triphosphate + Formate + H+  (cytosol)
   Genes: WP_027847645.1

101. Dihydroneopterin triphosphate pyrophosphatase, EC 3.6.1.67
   2-Amino-4-hydroxy-6-(erythro-1,2,3-trihydroxypropyl)dihydropteridine triphosphate + H2O -> Dihydroneopterin monophosphate + H+ + Diphosphate  (cytosol)
   Genes: WP_027847899.1 or WP_027849314.1 or WP_027849511.1 or WP_036218228.1

102. Dihydroneopterin monophosphate dephosphorylase, EC 3.6.1.-
   Dihydroneopterin monophosphate + H2O -> Dihydroneopterin + Phosphate  (cytosol)
   Genes: WP_027847899.1 or WP_027849314.1 or WP_027849650.1 or WP_036218228.1

103. Dihydroneopterin aldolase reversible, EC 4.1.2.25
   Dihydroneopterin <-> 6-hydroxymethyl dihydropterin + Glycolaldehyde  (cytosol)
   Genes: WP_036218147.1

104. 6-hydroxymethyl-dihydropterin pyrophosphokinase, EC 2.7.6.3
   6-hydroxymethyl dihydropterin + ATP -> 6-hydroxymethyl-dihydropterin pyrophosphate + AMP + H+  (cytosol)
   Genes: WP_027849344.1 or WP_051168266.1

105. GTP cyclohydrolase II (25drapp), EC 3.5.4.25
   GTP + 3 H2O -> 2,5-Diamino-6-(ribosylamino)-4-(3H)-pyrimidinone 5'-phosphate + Formate + 2 H+ + Diphosphate  (cytosol)

106. Diaminohydroxyphosphoribosylaminopryrimidine deaminase (25drapp), EC 3.5.4.26
   2,5-Diamino-6-(ribosylamino)-4-(3H)-pyrimidinone 5'-phosphate + H+ + H2O -> 5-Amino-6-(5'-phosphoribosylamino)uracil + Ammonium  (cytosol)
   Genes: WP_036218300.1

107. 5-amino-6-(5-phosphoribosylamino)uracil reductase, EC 1.1.1.193
   5-Amino-6-(5'-phosphoribosylamino)uracil + H+ + NADPH -> 5-Amino-6-(5'-phosphoribitylamino)uracil + NADP+  (cytosol)
   Genes: WP_036218300.1

108. Pyrimidine phosphatase, EC 3.1.3.-
   5-Amino-6-(5'-phosphoribitylamino)uracil + H2O -> 4-(1-D-Ribitylamino)-5-aminouracil + Phosphate  (cytosol)

109. GTP diphosphokinase, EC 2.7.6.5
   ATP + GTP -> AMP + Guanosine 3'-diphosphate 5'-triphosphate + H+  (cytosol)
   Genes: WP_027849453.1

110. Guanosine-5'-triphosphate,3'-diphosphate diphosphatase, EC 3.6.1.40
   Guanosine 3'-diphosphate 5'-triphosphate + H2O -> H+ + Phosphate + Guanosine 3',5'-bis(diphosphate)  (cytosol)
   Genes: WP_051168281.1

111. Guanosine-3',5'-bis(diphosphate) 3'-diphosphatase, EC 3.1.7.2
   H2O + Guanosine 3',5'-bis(diphosphate) -> GDP + Diphosphate  (cytosol)
   Genes: WP_027848279.1

112. Hydroxymethylpyrimidine kinase (ATP), EC 2.7.1.49
   4-Amino-5-hydroxymethyl-2-methylpyrimidine + ATP -> 4-Amino-2-methyl-5-phosphomethylpyrimidine + ADP + H+  (cytosol)
   Genes: WP_051168268.1 or WP_084482779.1

113. 1-hydroxy-2-methyl-2-(E)-butenyl 4-diphosphate reductase (ipdp), EC 1.17.1.2
   H+ + 1-hydroxy-2-methyl-2-(E)-butenyl 4-diphosphate + NADH -> H2O + Isopentenyl diphosphate + NAD+  (cytosol)
   Genes: WP_027848185.1 or WP_027849761.1

114. Lipoyl(octanoyl) transferase
   H+ + Octanoyl-ACP (n-C8:0ACP) -> Acyl carrier protein + Octanoate (protein bound)  (cytosol)
   Genes: WP_027847764.1

115. Lipoate synthase
   [4Fe-4S] iron-sulfur cluster + 2 S-Adenosyl-L-methionine + H+ + NAD+ + Octanoate (protein bound) -> [2Fe-2S] iron-sulfur cluster + 2 5'-Deoxyadenosine + 2 Fe2+ + Lipoate (protein bound) + 2 L-Methionine + NADH  (cytosol)
   Genes: WP_027847763.1

116. Biotin synthase
   [2Fe-2S] iron-sulfur cluster + S-Adenosyl-L-methionine + Dethiobiotin -> [2Fe-1S] desulfurated iron-sulfur cluster + Biotin + 5'-Deoxyadenosine + H+ + L-Methionine  (cytosol)
   Genes: WP_084482582.1

117. SUF [2Fe-2S] regeneration
   [2Fe-1S] desulfurated iron-sulfur cluster + ATP + H2O + SufBCD scaffold complex + SufSE with bound sulfur -> ADP + 5 H+ + Phosphate + SufBCD with bound [2Fe-2S] cluster + SufSE sulfur acceptor complex  (cytosol)
   Genes: WP_027848583.1 and WP_027849157.1 and WP_027849158.1 and WP_027849159.1 and WP_036218085.1

118. SUF [2Fe-2S] Synthesis II
   ATP + FADH2 + 2 Fe2+ + H2O + SufBCD with bound [2Fe-2S] cluster + 2 SufSE with bound sulfur -> ADP + FAD + 7 H+ + Phosphate + SufBCD with two bound [2Fe-2S] clusters + 2 SufSE sulfur acceptor complex  (cytosol)

119. SUF [4Fe-4S] Reduction
   FADH2 + 2 H+ + SufBCD with two bound [2Fe-2S] clusters -> FAD + SufBCD with bound [4Fe-4S] cluster  (cytosol)
   Genes: WP_027849157.1 and WP_027849158.1 and WP_027849159.1

120. SUF [4Fe-4S] Transfer
   4 H+ + SufBCD with bound [4Fe-4S] cluster -> [4Fe-4S] iron-sulfur cluster + SufBCD scaffold complex  (cytosol)

121. Iron-sulfur cluster damage (peroxide, spontaneous)
   2 [4Fe-4S] iron-sulfur cluster + 2 H+ + Hydrogen peroxide -> 2 [3Fe-4S] damaged iron-sulfur cluster + 2 Fe3+ + 2 H2O  (cytosol)
   Genes: none (spontaneous)

122. Iron-sulfur cluster repair
   [3Fe-4S] damaged iron-sulfur cluster + Fe2+ -> [4Fe-4S] iron-sulfur cluster  (cytosol)
   Genes: WP_036217880.1

123. Iron-sulfur cluster damage (nitrous oxide, spontaneous)
   2 [4Fe-4S] iron-sulfur cluster + 2 H+ + 2 Nitric oxide -> 2 [3Fe-4S] damaged iron-sulfur cluster + 2 Fe3+ + H2O + Nitrous oxide  (cytosol)
   Genes: none (spontaneous)

124. Fe(III) reduction
   FADH2 + 2 Fe3+ -> FAD + 2 Fe2+ + 2 H+  (cytosol)
   Genes: WP_027849226.1

125. SUF Cysteine desulfuration
   L-Cysteine + SufSE sulfur acceptor complex -> L-Alanine + SufSE with bound sulfur  (cytosol)
   Genes: WP_027848583.1 and WP_036218085.1

126. 3-methyl-2-oxobutanoate hydroxymethyltransferase, EC 2.1.2.11
   3-Methyl-2-oxobutanoate + H2O + 5,10-Methylenetetrahydrofolate -> 2-Dehydropantoate + 5,6,7,8-Tetrahydrofolate  (cytosol)
   Genes: WP_027849085.1

127. 2-dehydropantoate 2-reductase, EC 1.1.1.169
   2-Dehydropantoate + H+ + NADPH -> NADP+ + (R)-Pantoate  (cytosol)
   Genes: WP_051168063.1 or WP_084482773.1

128. NAD diphosphatase, EC 3.6.1.9
   H2O + NAD+ -> AMP + 2 H+ + NMN  (cytosol)
   Genes: WP_027848020.1 or WP_051168026.1

129. Nicotinamide-nucleotide adenylyltransferase, EC 2.7.7.18
   ATP + H+ + NMN -> NAD+ + Diphosphate  (cytosol)
   Genes: WP_027847772.1

130. NAD kinase, EC 2.7.1.23
   ATP + NAD+ -> ADP + H+ + NADP+  (cytosol)
   Genes: WP_027849325.1

131. NAD synthase (nh3), EC 6.3.1.5
   ATP + Deamino-NAD+ + Ammonium -> AMP + H+ + NAD+ + Diphosphate  (cytosol)
   Genes: WP_027848123.1

132. Pyridoxal kinase, EC 2.7.1.35
   ATP + Pyridoxal -> ADP + H+ + Pyridoxal 5'-phosphate  (cytosol)

133. Ribosylnicotinamide kinase, EC 2.7.1.22
   ATP + N Ribosylnicotinamide C11H15N2O5 -> ADP + H+ + NMN  (cytosol)
   Genes: WP_051168168.1

134. Thiamine kinase, EC 2.7.1.89
   ATP + Thiamin -> ADP + H+ + Thiamin monophosphate  (cytosol)
   Genes: WP_027847757.1

135. Tyrosine lyase, EC 4.1.99.19
   S-Adenosyl-L-methionine + NADPH + L-Tyrosine -> P-Cresol + 5'-Deoxyadenosine + Dehydroglycine + H+ + L-Methionine + NADP+  (cytosol)
   Genes: WP_036217614.1